Organism: Mus musculus (translated from human by orthology)

Regulation collected from pathway and interaction resources:
Traf2 (TNF receptor-associated factor 2) activates [this gene product] [CancerCellMap, HINT, HPRD, HuRI, InnateDB, IntAct, KEGG, Lit-BM-17, NetPath, SIGNOR, SPIKE, Wang; PMID 11907583, 8548810, 15861135, 16263936, 16282325, 16891304, 18997794, 20447407, 20562859, 23007157, 23524849, 24276241, 25882049, 30359437, 30561431, 33961781, 8643514, 9384571, 21653699, 21903422, 16189514, 21988832, 25241761, 32296183, 10753917, 11181075, 19506082, 19584093, 19815541, 20184394, 20348096, 21331077, 25681446, 25716317, 8943045, 12887920, 18621737, 18981220, 16713569]
[this gene product] ([this gene product]) inhibits [this gene product] [BioGRID, DIP, HINT, InnateDB, IntAct, Lit-BM-17, NetPath, SIGNOR; PMID 21549626, 25383668, 11907583, 14960576, 18022362, 18570872, 19153467, 19810754, 20447407, 20954235, 21048196, 21113135, 21331077, 21393245, 22021857, 23166698, 23298277, 23928071, 24169315, 24975362, 25065467, 25527291, 28492317, 30055105, 30181285, 30561431, 36864023, 15078891, 18230607, 22493164, 31515488, 12867425, 18485876, 20547836, 8943045]
Diablo (Diablo IAP-binding mitochondrial protein) inhibits (majority of sources) or activates [this gene product] [ACSN, Cui2007, HINT, HPRD, InnateDB, IntAct, KEGG, Lit-BM-17, NetPath, SIGNOR, SPIKE, Wang; PMID 18022362, 18022363, 10929712, 12525502, 14960576, 16282325, 19153467, 25065467, 30359437, 33961781, 35027744, 11606597, 12218061, 12865429, 19506082, 20957035, 25246529, 27476169, 18485876, 10929711, 17145710]
Casp3 (Caspase-3) inhibits [this gene product] [ACSN, BioGRID, HINT, HPRD, InnateDB, SPIKE; PMID 11106668, 11084335, 17069460, 19258326, 9384571, 16189514]
Htra2 (Serine protease HTRA2, mitochondrial) inhibits [this gene product] [HINT, HPRD, InnateDB, IntAct, KEGG, SPIKE; PMID 11583623, 12865429, 33961781, 11604410, 11606597, 16713569]
Ripk2 (Receptor-interacting serine/threonine-protein kinase 2) acts on [this gene product] [HINT, HPRD, InnateDB, IntAct, PhosphoPoint, SPIKE; PMID 19464198, 21931591, 30026309, 9642260, 16189514]
Tnfrsf1b (Tumor necrosis factor receptor superfamily member 1B) activates [this gene product] [CancerCellMap, HINT, InnateDB, Wang; PMID 8548810, 33961781, 9718306]
Fbxo7 (F-box only protein 7) activates [this gene product] [BioGRID, HINT, HPRD, InnateDB, Wang; PMID 16510124, 27503909]
Tradd (Tumor necrosis factor receptor type 1-associated DEATH domain protein) activates [this gene product] [HPRD, NetPath, SIGNOR, Wang; PMID 8943045, 12887920]
Eif2ak3 activates [this gene product] [SPIKE; PMID 19029953]
Eif4g2 activates [this gene product] [SPIKE; PMID 14960583]
Xaf1 (XIAP-associated factor 1) inhibits [this gene product] [InnateDB, SIGNOR; PMID 17613533]
Signalling regulators without a cited paper, each activates [this gene product]: Cd40lg [KEGG, Wang]; Elk1, Nfkb1, Nfkb2, Rela, Tnfsf12, Tnfsfm13 [Wang]; Scyl1 [KEGG]
Signalling regulators without a cited paper, each inhibits [this gene product]: Ctsc, Septin4 [KEGG]
Nfkb1 (Nuclear factor NF-kappa-B p105 subunit) activates (majority of sources) or inhibits [this gene product] [KEGG, RegNetwork, SIGNOR, TRED, TRRUST, DoRothEA confidence A; PMID 12010810, 12687011, 15050749, 15756023, 16453001, 17673602, 18566231, 20103608, 9733516]
Rela (Transcription factor p65) activates (majority of sources) or inhibits [this gene product] [GEREDB, IntAct, KEGG, RegNetwork, TRED, TRRUST, DoRothEA confidence A; PMID 12010810, 12687011, 12714587, 15050749, 15756023, 16453001, 17673602, 18566231, 20103608]
Ar (Androgen receptor) regulates transcription of [this gene product] [HTRIdb; PMID 20610535]
Foxa2 (Hepatocyte nuclear factor 3-beta) induces transcription of [this gene product] [Pavlidis2021; PMID 23275033]
Foxp3 (Forkhead box protein P3) regulates transcription of [this gene product] [HTRIdb; PMID 20554955]
Transcription factors without a cited paper, each regulates transcription of [this gene product]: Ets1 [PAZAR, RegNetwork, TRED, DoRothEA confidence A]
Binding partners, no direction known: Birc7 [HINT, InnateDB, IntAct, Lit-BM-17; PMID 21113135, 33961781, 25416956, 31515488, 22711539, 26186194]; Bola1 [HuRI, InnateDB, IntAct; PMID 25416956, 31515488, 32296183]; Cd40 [HPRD, Wang; PMID 11562359]; Cdc42 [HINT, InnateDB; PMID 24276241, 28661476]; Elk1 [KEGG]; Exosc5 [HuRI, InnateDB, IntAct; PMID 25416956, 32296183]; Gcc1 [HuRI, InnateDB, IntAct; PMID 25416956, 32296183]; Gspt1 [HPRD, InnateDB, SPIKE; PMID 12865429, 16713569]; Hsp90b1 [HINT, Lit-BM-17; PMID 18239673, 25361076]; Jup [HPRD, SPIKE; PMID 16189514]; Ltbr [HINT, HPRD, InnateDB; PMID 12571250, 33961781]; Map4k4 [InnateDB, SPIKE; PMID 20184394, 18022362]; Nmb [HINT, HuRI, InnateDB, IntAct; PMID 25910212, 25416956, 32296183]; Ntaq1 [HINT, InnateDB, IntAct; PMID 33961781, 25416956, 31515488]; Ppm1k [HuRI, InnateDB, IntAct; PMID 25416956, 32296183]; Tank [HINT, InnateDB; PMID 21903422, 23524849, 30561431, 33961781]; Tnf [HINT, InnateDB, SPIKE, Wang; PMID 12887920, 21822306, 25911380, 30561431, 17145710]; Tnfrsf1a [CancerCellMap, HINT, InnateDB, NetPath, SPIKE, Wang; PMID 12887920, 18022363, 30561431, 8943045, 23815148, 20547836, 17145710]; Traf1 [HINT, HPRD, InnateDB, IntAct, Lit-BM-17, NetPath, SPIKE; PMID 11907583, 20447407, 23524849, 30561431, 33961781, 8548810, 9384571, 21903422, 21988832, 16891304, 25996949, 8943045, 12887920, 16713569]; Traf3 [HINT, InnateDB, KEGG, Wang; PMID 20097753, 23524849, 30561431]; Ubb [DIP, HINT, HPRD; PMID 25383668, 30523153, 16510124]; Ubc [DIP, HINT; PMID 25383668, 18022362, 18931663, 19373254, 21048196, 21113135, 25494483, 27182664]; Ube2d1 [HINT, InnateDB, Lit-BM-17; PMID 12525502, 19854138, 21048196, 21113135, 21931591, 22117219, 24633224, 24975362, 25527291, 27197231, 28542143, 34839354, 14960576, 18230607]; Ube2d2 [HINT, Lit-BM-17; PMID 11907583, 19258326, 21113135, 21393245, 30181285, 30523153, 35027744, 36758106]; Ube2d3 [DIP, HINT, InnateDB, Lit-BM-17, Wang; PMID 25383668, 12525502, 21113135, 12867425]; Ube2n [HINT, InnateDB; PMID 28244869, 29642013, 18570872]; Ube2s [HINT, Lit-BM-17; PMID 21048196, 21113135]; Ube2s [HINT, Lit-BM-17; PMID 21048196, 21113135]; Xiap [Cui2007, HINT, InnateDB, Wang; PMID 17069460, 33961781]

Target: Birc2
Identifier: Q62210
Protein name: Baculoviral IAP repeat-containing protein 2